Organism: Anhinga rufa. Proteins placed by automatic annotation (unreviewed entries).

Sub-pathway: (S)-allantoin from urate
Step 1 of 3: factor independent urate hydroxylase (EC 1.7.3.3). Genes: Uox (ANHRUF_R10378, A0A7L3G3M3)
  urate + O2 + H2O = 5-hydroxyisourate + H2O2 [RHEA:21368]

Pathway: urate degradation (purine metabolism) in Anhinga rufa.
